CTP biosynthesis via salvage pathway in Chryseobacterium panacisoli

Class: Pyrimidine metabolism. Proteins placed by automatic annotation (unreviewed entries).

Sub-pathway: CTP from cytidine
Step 1 of 3: uridine/cytidine kinase (EC 2.7.1.48). Genes: FW781_02395 (A0A5D8ZWN6)
  cytidine + ATP = CMP + ADP + H(+) [RHEA:24674]
  uridine + ATP = UMP + ADP + H(+) [RHEA:16825]
